L-arginine biosynthesis in Enterococcus florum

Class: Amino-acid biosynthesis. Proteins placed by automatic annotation (unreviewed entries).

Sub-pathway: N(2)-acetyl-L-ornithine from L-glutamate
Step 1 of 4: amino-acid N-acetyltransferase (EC 2.3.1.1); glutamate N-acetyltransferase (EC 2.3.1.35). Genes: argJ (NRIC_15750, A0A4P5PB51)
  L-glutamate + acetyl-CoA = N-acetyl-L-glutamate + CoA + H(+) [RHEA:24292]
  N(2)-acetyl-L-ornithine + L-glutamate = N-acetyl-L-glutamate + L-ornithine [RHEA:15349]
Step 2 of 4: acetylglutamate kinase (EC 2.7.2.8). Genes: argB (NRIC_15760, A0A4P5P6W6)
  N-acetyl-L-glutamate + ATP = N-acetyl-L-glutamyl 5-phosphate + ADP [RHEA:14629]
Step 3 of 4: N-acetyl-gamma-glutamyl-phosphate reductase (EC 1.2.1.38). Genes: argC (NRIC_15740, A0A4P5PK19)
  N-acetyl-L-glutamate 5-semialdehyde + phosphate + NADP(+) = N-acetyl-L-glutamyl 5-phosphate + NADPH + H(+) [RHEA:21588]
Step 4 of 4: acetylornithine transaminase (EC 2.6.1.11). Genes: argD (NRIC_15770, A0A4P5P840)
  N(2)-acetyl-L-ornithine + 2-oxoglutarate = N-acetyl-L-glutamate 5-semialdehyde + L-glutamate [RHEA:18049]

Sub-pathway: carbamoyl phosphate from bicarbonate
Step 1 of 1: carbamoyl-phosphate synthase (glutamine-hydrolyzing) (EC 6.3.5.5). Genes: carA (NRIC_15860, A0A4P5P6X4)
  hydrogencarbonate + L-glutamine + 2 ATP + H2O = carbamoyl phosphate + L-glutamate + 2 ADP + phosphate + 2 H(+) [RHEA:18633]
  L-glutamine + H2O = L-glutamate + NH4(+) [RHEA:15889]
Step 1 of 1: carbamoyl-phosphate synthase (glutamine-hydrolyzing) (EC 6.3.5.5); carbamoyl-phosphate synthase (ammonia) (EC 6.3.4.16). Genes: carB (NRIC_15870, A0A4P5P849)
  hydrogencarbonate + L-glutamine + 2 ATP + H2O = carbamoyl phosphate + L-glutamate + 2 ADP + phosphate + 2 H(+) [RHEA:18633]
  hydrogencarbonate + NH4(+) + 2 ATP = carbamoyl phosphate + 2 ADP + phosphate + 2 H(+) [RHEA:18029]

Sub-pathway: L-arginine from L-ornithine and carbamoyl phosphate
Step 2 of 3: argininosuccinate synthase (EC 6.3.4.5). Genes: argG (NRIC_24970, A0A4P5PAE0)
  L-citrulline + L-aspartate + ATP = 2-(N(omega)-L-arginino)succinate + AMP + diphosphate + H(+) [RHEA:10932]
Step 3 of 3: argininosuccinate lyase (EC 4.3.2.1). Genes: argH_2 (NRIC_24960, A0A4P5P959), argH_1 (NRIC_05100, A0A4V0WP49)
  2-(N(omega)-L-arginino)succinate = fumarate + L-arginine [RHEA:24020]

Not placed at a step:
Other members. Genes: argR3 (NRIC_06360, A0A4P5P4K2), argR2 (NRIC_18670, A0A4P5P8W0)
